superpathway of L-lysine, L-threonine and L-methionine biosynthesis II

Organism: Oryza barthii
Source: ObarthiiCyc enzyme list, placed on PMN pathways by enzyme name (computationally predicted pathway/genome database)

Steps:
[L-homoserine biosynthesis]
1. L-aspartate + ATP => L-aspartyl-4-phosphate + ADP (EC 2.7.2.4; ASPARTATEKIN-RXN)
   enzyme: aspartate kinase, encoded by OBART08G11580, OBART03G41050, OBART09G04270, OBART07G11010, OBART01G42590
2. L-aspartyl-4-phosphate + NADPH + H+ <=> L-aspartate 4-semialdehyde + phosphate + NADP+ (EC 1.2.1.11; ASPARTATE-SEMIALDEHYDE-DEHYDROGENASE-RXN)
   enzyme: aspartate-semialdehyde dehydrogenase, encoded by OBART03G34970
3. L-aspartate 4-semialdehyde + NAD(P)H + H+ => L-homoserine + NAD(P)+ (EC 1.1.1.3; HOMOSERDEHYDROG-RXN)
   enzyme: homoserine dehydrogenase, encoded by OBART08G11580, OBART12G01440, OBART09G04270, OBART11G01710
[L-methionine biosynthesis II (plants)]
4. L-homoserine + ATP => H+ + O-phospho-L-homoserine + ADP (EC 2.7.1.39; HOMOSERKIN-RXN)
   no enzyme is linked to this step in the database
5. L-cysteine + O-phospho-L-homoserine => L-cystathionine + phosphate (EC 2.5.1.48; CYSPH-RXN)
   no enzyme is linked to this step in the database
6. L-cystathionine => 2-aminoprop-2-enoate + L-homocysteine (EC 4.4.1.8; RXN-15131)
   no enzyme is linked to this step in the database
7. 2-aminoprop-2-enoate => 2-iminopropanoate (RXN-15124; spontaneous)
8. 2-iminopropanoate + H2O => pyruvate + ammonium (EC 3.5.99.10; RXN-15127; spontaneous)
   enzyme: 2-iminopropanoate deaminase, encoded by OBART07G16160
9. 5-methyltetrahydropteroyl tri-L-glutamate + L-homocysteine => tetrahydropteroyl tri-L-glutamate + L-methionine (EC 2.1.1.14; HOMOCYSMET-RXN)
   enzyme: cobalamin-independent homocysteine transmethylase, encoded by OBART12G19330
   follows step 6
[L-lysine biosynthesis VI]
10. pyruvate + L-aspartate 4-semialdehyde => (2S,4S)-4-hydroxy-2,3,4,5-tetrahydrodipicolinate + H2O + H+ (EC 4.3.3.7; DIHYDRODIPICSYN-RXN)
   enzyme: 4-hydroxy-tetrahydrodipicolinate synthase, encoded by OBART04G22440, OBART04G05370
   follows step 2
11. (2S,4S)-4-hydroxy-2,3,4,5-tetrahydrodipicolinate + NAD(P)H + H+ => (S)-2,3,4,5-tetrahydrodipicolinate + NAD(P)+ + H2O (EC 1.17.1.8; RXN-14014)
   enzyme: 4-hydroxy-tetrahydrodipicolinate reductase, encoded by OBART03G01320, OBART03G01430, OBART03G10320, OBART02G15120, OBART02G15130
12. (S)-2,3,4,5-tetrahydrodipicolinate + L-glutamate + H2O + H+ <=> L,L-diaminopimelate + 2-oxoglutarate (EC 2.6.1.83; RXN-7737)
   enzyme: L,L-diaminopimelate aminotransferase, encoded by OBART03G06890, OBART03G14110, OBART03G20380
13. L,L-diaminopimelate => meso-diaminopimelate (EC 5.1.1.7; DIAMINOPIMEPIM-RXN)
   enzyme: diaminopimelate epimerase, encoded by OBART12G16120
14. meso-diaminopimelate + H+ => L-lysine + CO2 (EC 4.1.1.20; DIAMINOPIMDECARB-RXN)
   enzyme: diaminopimelate decarboxylase, encoded by OBART02G15260
[L-threonine biosynthesis]
15. O-phospho-L-homoserine + H2O => phosphate + L-threonine (EC 4.2.3.1; THRESYN-RXN)
   enzyme: threonine synthase, encoded by OBART01G27390, OBART05G24820
   follows step 4

Genes (24): OBART08G11580, OBART03G41050, OBART09G04270, OBART07G11010, OBART01G42590, OBART03G34970, OBART12G01440, OBART11G01710, OBART07G16160, OBART12G19330, OBART04G22440, OBART04G05370, OBART03G01320, OBART03G01430, OBART03G10320, OBART02G15120, OBART02G15130, OBART03G06890, OBART03G14110, OBART03G20380, OBART12G16120, OBART02G15260, OBART01G27390, OBART05G24820

Identifier: PWY-724
Pathway class: Amino Acid Biosynthesis
Sub-pathways: L-lysine biosynthesis VI; L-homoserine biosynthesis; L-methionine biosynthesis II (plants); L-threonine biosynthesis
Evidence in the reference record: computational

Summary (from the reference record of this pathway):
Summary from MetaCyc: Unlike the microbial aspartate superpathway where O-succinyl-homoserine is the intermediate for methionine biosynthesis from homoserine whereas O-phospho-homoserine is the intermediate for threonine biosynthesis (see superpathway of L-lysine, L-threonine and L-methionine biosynthesis I), plants utilize O-phospho-homoserine for the synthesis of both methionine and threonine. Thus in the plant aspartate superpathway O-phospho-homoserine is the branching point for methione and threonine biosynthesis, whereas in the microbial super pathway homoserine is the branching point.
